Glutamate metabolism in Actinomadura flavalba DSM 45200
Subsystem of EMBL GEMs Actinomadura flavalba DSM 45200, a genome-scale metabolic model of Actinomadura flavalba DSM 45200. It holds 5 reactions and 7 genes.
The model file names no subsystems; reactions are grouped by the subsystem or pathway that their identifiers have in BiGG, VMH, KEGG or MetaCyc, so a group may be only a fragment of its pathway.

reaction | equation | compartment | EC | gene rule | PMID
GLNS: Glutamine synthetase | ATP + L-Glutamate + Ammonium -> ADP + L-Glutamine + H+ + Phosphate | cytosol | 6.3.1.2 | WP_018656855.1 | -
GLUN: Glutaminase | L-Glutamine + H2O -> L-Glutamate + Ammonium | cytosol | 6.3.5.5 | WP_018655580.1 or WP_081640025.1 | -
GLUDC: Glutamate Decarboxylase | L-Glutamate + H+ -> 4-Aminobutanoate + CO2 | cytosol | 4.1.1.15 | WP_018657756.1 | -
GLUDxi: Glutamate dehydrogenase  NAD | L-Glutamate + H2O + Nicotinamide adenine dinucleotide -> 2-Oxoglutarate + H+ + Nicotinamide adenine dinucleotide - reduced + Ammonium | cytosol | 1.4.1.4 | WP_018653405.1 | -
GLUSy: Glutamate synthase (NADPH) | 2-Oxoglutarate + L-Glutamine + H+ + Nicotinamide adenine dinucleotide phosphate - reduced -> 2 L-Glutamate + Nicotinamide adenine dinucleotide phosphate | cytosol | 1.4.1.13 | WP_018657204.1 and WP_026314035.1 | -